Cd40lg
Organism: Rattus norvegicus (translated from human by orthology)
Identifier: A0SZW2

Regulation collected from pathway and interaction resources:
1. Signalling regulators without a cited paper, each activates Cd40lg: A0A8I5Y6P1, A0A8I5ZN08, A0A8I6A4N8, A0A8I6AEQ7, A0A8I6ANZ6, A6JXQ0, A6KRA3, Apc, Fos, Ifna1, Ifna4l1, Ifng, Jun, LOC120103158, LOC120103159, LOC120103164, Nfatc1, Nfatc3, Tslp [Wang]; A6IYM5, Ern1, Psmc3, Rig1, Tnfrsf11a, Tnfrsf1a, Tnfrsf1b [KEGG]; Icos [KEGG, Wang]
2. Signalling regulators without a cited paper, each inhibits Cd40lg: A0A8I6A0L1, Cyld, Fhl2, Slc25a32 [KEGG]
3. Signalling regulators without a cited paper, each acts on Cd40lg: Irf3 [SPIKE]
4. Nfkb1 induces transcription of Cd40lg [DoRothEA-A, HTRI, HTRIdb, RegNetwork, TRED, TRRUST, DoRothEA confidence A; PMID 11160303, 11529914, 11751888, 21243522]
5. Rela induces transcription of Cd40lg [DoRothEA-A, ExTRI, HTRI, HTRIdb, RegNetwork, TRED, TRRUST, DoRothEA confidence A; PMID 10369418, 11160303, 11529914, 21243522]
6. A6JXQ0 induces transcription of Cd40lg [DoRothEA-A, ExTRI, HTRI, HTRIdb, PAZAR, TFactS, DoRothEA confidence A; PMID 17237447, 18719603]
7. Egr1 induces transcription of Cd40lg [CytReg, ExTRI, GEREDB; PMID 16393964, 19032775]
8. Fos (Protein c-Fos) induces transcription of Cd40lg [DoRothEA-A, HTRI, HTRIdb, KEGG, RegNetwork, TRED, TRRUST, DoRothEA confidence A; PMID 11160303]
9. Foxp3 regulates transcription of Cd40lg [HTRIdb; PMID 20554955]
10. Gata3 induces transcription of Cd40lg [DoRothEA-A, HTRI, HTRIdb, TRRUST, DoRothEA confidence A; PMID 18719603]
11. Jund (Transcription factor JunD) induces transcription of Cd40lg [DoRothEA-A, HTRI, HTRIdb, TRRUST, DoRothEA confidence A; PMID 11160303]
12. Mitf induces transcription of Cd40lg [TRRUST, DoRothEA confidence D; PMID 11425859]
13. Nfam1 regulates transcription of Cd40lg [PAZAR; PMID 8631992]
14. Rel induces transcription of Cd40lg [DoRothEA-A, HTRI, HTRIdb, RegNetwork, TRED, TRRUST, DoRothEA confidence A; PMID 11160303]
15. Usf2 induces transcription of Cd40lg [TRRUST, DoRothEA confidence D; PMID 12663664]
16. Transcription factors without a cited paper, each induces transcription of Cd40lg: Jun [TFactS]
17. Binding partners, no direction known: Cd40lg [HINT, HPRD; PMID 11525169, 21285457, 21417339, 32845612, 35033559]; Creb1 [KEGG]; Nfatc1 [KEGG]; Pou2f3 [KEGG]